Predicted complex RNF151-TAF1A-TAF1B-TAF1C and others
Organism: Homo sapiens
Complex Portal accession: CPX-23292

Components:
ZNF616 (Zinc finger protein 616, UniProt Q08AN1)
TAF1C (TATA box-binding protein-associated factor RNA polymerase I subunit C, UniProt Q15572)
TAF1A (TATA box-binding protein-associated factor RNA polymerase I subunit A, UniProt Q15573)
RNF151 (RING finger protein 151, UniProt Q2KHN1)
TAF1B (TATA box-binding protein-associated factor RNA polymerase I subunit B, UniProt Q53T94)
TAF1D (TATA box-binding protein-associated factor RNA polymerase I subunit D, UniProt Q9H5J8)

hu.MAP: huMAP3_10380.1
Evidence: machine learning method evidence used in automatic assertion (ECO:0008004)